A KEGG organism pathway
Organism: Actinoalloteichus hymeniacidonis (Prokaryotes > Bacteria > Actinomycetota > Actinoalloteichus)
Derived from the reference map by orthology, which does not show that the pathway is active here.

## Reaction sequence 1 (genes listed for only part of it)
1. D-Glucose 1-phosphate => UDP-glucose. UTP + D-Glucose 1-phosphate <=> Diphosphate + UDP-glucose (R00289, EC 2.7.7.9). Catalysed by UTP--glucose-1-phosphate uridylyltransferase: TL08_03270.
2. UDP-glucose => Amylose. UDP-glucose + Amylose <=> UDP + Amylose (R00292, EC 2.4.1.11). Catalysed by glycogen synthase: TL08_06635.
3. From the substrate of step 1: D-Glucose 1-phosphate => ADP-glucose. ATP + D-Glucose 1-phosphate <=> Diphosphate + ADP-glucose (R00948, EC 2.7.7.27). Catalysed by glucose-1-phosphate adenylyltransferase: TL08_04635.
4. ADP-glucose => Amylose. Reaction R02421. No gene is listed for this step.
5. Amylose <=> Starch (R02110, EC 2.4.1.18). Catalysed by 1,4-alpha-glucan branching enzyme: TL08_07525; 1,4-alpha-glucan branching enzyme: TL08_06645.

## Reaction sequence 2 (genes listed for only part of it)
1. D-Glucose 1-phosphate => ADP-glucose. Reaction R00948 (TL08_04635), as in step 3 of reaction sequence 1.
2. ADP-glucose => Amylose. Reaction R02421. No gene is listed for this step.
3. Amylose => Starch. Reaction R02110 (TL08_07525, TL08_06645), as in step 5 of reaction sequence 1.
4. Starch => Maltodextrin. Starch + n H2O <=> (n+1) Maltodextrin (R11261, EC 3.2.1.68). Catalysed by isoamylase: TL08_06580, TL08_17790.
5. Maltodextrin <=> 1-alpha-D-[(1->4)-alpha-D-Glucosyl](n-1)-alpha-D-glucopyranoside (R01824, EC 5.4.99.15). Catalysed by (1->4)-alpha-D-glucan 1-alpha-D-glucosylmutase: TL08_17795.
6. 1-alpha-D-[(1->4)-alpha-D-Glucosyl](n-1)-alpha-D-glucopyranoside => alpha,alpha-Trehalose. 1-alpha-D-[(1->4)-alpha-D-Glucosyl](n-1)-alpha-D-glucopyranoside + H2O <=> alpha,alpha-Trehalose + Maltodextrin (R11256, EC 3.2.1.141). Catalysed by maltooligosyltrehalose trehalohydrolase: TL08_17800.

## Further reactions
* Starch => D-Glucose 1-phosphate. Starch + Orthophosphate <=> Amylose + D-Glucose 1-phosphate (R02111, EC 2.4.1.1). Catalysed by glycogen phosphorylase: TL08_06555; 4-alpha-glucanotransferase: TL08_07010.
* D-Glucose 1-phosphate => CDP-glucose. CTP + D-Glucose 1-phosphate <=> Diphosphate + CDP-glucose (R00956, EC 2.7.7.33). Catalysed by glucose-1-phosphate cytidylyltransferase: TL08_25680.
* D-Glucose => D-Glucose 6-phosphate. ATP + D-Glucose <=> ADP + D-Glucose 6-phosphate (R00299, EC 2.7.1.2). Catalysed by glucokinase: TL08_08835, TL08_21680, TL08_26220.
* D-Glucose 6-phosphate <=> D-Fructose 6-phosphate (R00771, EC 5.3.1.9). Catalysed by glucose-6-phosphate isomerase: TL08_11690.
* UDP-glucose + D-Glucose 6-phosphate => alpha,alpha'-Trehalose 6-phosphate. UDP-glucose + alpha-D-Glucose 6-phosphate <=> UDP + alpha,alpha'-Trehalose 6-phosphate (R02737, EC 2.4.1.15). Catalysed by trehalose 6-phosphate synthase: TL08_01970.
* alpha,alpha-Trehalose => alpha,alpha'-Trehalose 6-phosphate. alpha,alpha-Trehalose + Protein N(pi)-phospho-L-histidine <=> alpha,alpha'-Trehalose 6-phosphate + Protein histidine (R02780, EC 2.7.1.201). Catalysed by sugar PTS system EIIA component: TL08_11405.
* D-Glucose 1-phosphate + ADP-glucose => alpha-Maltose 1-phosphate. ADP-glucose + D-Glucose 1-phosphate <=> ADP + alpha-Maltose 1-phosphate (R11530, EC 2.4.1.342). Catalysed by alpha-maltose-1-phosphate synthase: TL08_04630.
* alpha-Maltose 1-phosphate => Amylose. alpha-Maltose 1-phosphate + Amylose(n) <=> Orthophosphate + Amylose(n+2) (R09994, EC 2.4.99.16). Catalysed by starch synthase (maltosyl-transferring): TL08_07530.
* Cellulose => Cellobiose. Cellulose + H2O <=> Cellulose + Cellobiose (R02886, EC 3.2.1.91). Catalysed by cellulose 1,4-beta-cellobiosidase: TL08_06795.
* Cellobiose => D-Glucose. Cellobiose + H2O <=> 2 D-Glucose (R00306, EC 3.2.1.21). Catalysed by beta-glucosidase: TL08_07580, TL08_18435; beta-glucosidase: TL08_07050, TL08_11125, TL08_17660.
* Cellulose => Cellodextrin. Cellulose + H2O <=> Cellulose + Cellodextrin (R11307, EC 3.2.1.4). Catalysed by endoglucanase: TL08_07570, TL08_11450, TL08_25625.
* Cellodextrin => Cellobiose + D-Glucose. Cellodextrin + (n-2) H2O <=> (n-2) D-Glucose + Cellobiose (R02887, EC 3.2.1.21). Catalysed by beta-glucosidase: TL08_07580, TL08_18435; beta-glucosidase: TL08_07050, TL08_11125, TL08_17660.
* Cellodextrin <=> Cellobiose (R11308, EC 3.2.1.4, 3.2.1.91). Catalysed by endoglucanase: TL08_07570, TL08_11450, TL08_25625; cellulose 1,4-beta-cellobiosidase: TL08_06795.
* Starch <=> Dextrin + Maltose (R02112, EC 3.2.1.1, 3.2.1.133). Catalysed by alpha-amylase: TL08_13470; cyclomaltodextrinase / maltogenic alpha-amylase / neopullulanase: TL08_17180.
* Maltose => D-Glucose. Maltose + H2O <=> 2 D-Glucose (R00028, EC 3.2.1.20). Catalysed by alpha-glucosidase: TL08_06870, TL08_07855.
* Maltose => Maltose 6'-phosphate. Protein N(pi)-phospho-L-histidine + Maltose <=> Protein histidine + Maltose 6'-phosphate (R04111, EC 2.7.1.208). Catalysed by sugar PTS system EIIA component: TL08_11405.
* Maltose => D-Glucose + Amylose. Amylose + n D-Glucose <=> n Maltose (R05196, EC 2.4.1.25). Catalysed by 4-alpha-glucanotransferase: TL08_07010.
* Cyclomaltodextrin => Maltodextrin. Cyclomaltodextrin + H2O <=> Maltodextrin (R03122, EC 3.2.1.54). Catalysed by cyclomaltodextrinase / maltogenic alpha-amylase / neopullulanase: TL08_17180.
* Maltodextrin => Maltose. Maltodextrin + H2O <=> Maltose (R11262, EC 3.2.1.1, 3.2.1.133). Catalysed by alpha-amylase: TL08_13470; cyclomaltodextrinase / maltogenic alpha-amylase / neopullulanase: TL08_17180.
* Sucrose => D-Glucose + D-Fructose. Sucrose + H2O <=> D-Fructose + D-Glucose (R00801, EC 3.2.1.20). Catalysed by alpha-glucosidase: TL08_06870, TL08_07855.
* D-Fructose => D-Fructose 6-phosphate. ATP + D-Fructose <=> ADP + D-Fructose 6-phosphate (R00760, EC 2.7.1.4). Catalysed by fructokinase: TL08_25110.
* beta-D-Glucoside => D-Glucose. beta-D-Glucoside + H2O <=> D-Glucose + ROH (R03527, EC 3.2.1.21). Catalysed by beta-glucosidase: TL08_07580, TL08_18435; beta-glucosidase: TL08_07050, TL08_11125, TL08_17660.

Name of this pathway: Starch and sucrose metabolism - Actinoalloteichus hymeniacidonis
KEGG pathway ahm00500
Class: Metabolism > Carbohydrate metabolism

## Modules complete in this genome
* Glycogen biosynthesis, glucose-1P => glycogen/starch (M00854)
